Tetrahydrofolate interconversion in Slackia exigua ATCC 700122

Class: One-carbon metabolism. Proteins placed by automatic annotation (unreviewed entries).

Member: glycine hydroxymethyltransferase (EC 2.1.2.1). Genes: glyA (HMPREF0762_00861, D0WGB0)
  (6R)-5,10-methylene-5,6,7,8-tetrahydrofolate + glycine + H2O = (6S)-5,6,7,8-tetrahydrofolate + L-serine [RHEA:15481]
Member: formate--tetrahydrofolate ligase (EC 6.3.4.3). Genes: fhs (HMPREF0762_00932, D0WGH8)
  (6S)-5,6,7,8-tetrahydrofolate + formate + ATP = (6R)-10-formyltetrahydrofolate + ADP + phosphate [RHEA:20221]
Member: methylenetetrahydrofolate dehydrogenase (NADP(+)) (EC 1.5.1.5); methenyltetrahydrofolate cyclohydrolase (EC 3.5.4.9). Genes: folD (HMPREF0762_00930, D0WGH6)
  (6R)-5,10-methylene-5,6,7,8-tetrahydrofolate + NADP(+) = (6R)-5,10-methenyltetrahydrofolate + NADPH [RHEA:22812]
  (6R)-5,10-methenyltetrahydrofolate + H2O = (6R)-10-formyltetrahydrofolate + H(+) [RHEA:23700]
